NADPH repair (eukaryotes)

Organism: Beta vulgaris subsp. vulgaris
Source: SugarbeetCyc enzyme list, placed on PMN pathways by enzyme name (computationally predicted pathway/genome database)

Identifier: PWY-8137
Pathway class: Generation of Precursor Metabolites and Energy
Expected taxonomic range: Eukaryota
References: PMID 21994945

Summary (from the reference record of this pathway):
NADPHX is a hydrated form of NADPH, where the hydroxyl group is attached at position 6 of the nicotinamide moiety. NAD(P)H spontaneously hydrates to both the (6S)- and (6R)- isomers. NADHX and NADPHX are inhibitors of several dehydrogenases [PMID 9851831] and it is thus important to eliminate them. This is achieved in eukaryotes by the combined action of two enzymes: EC 4.2.1.93, converts (S)-NADPHX back to NADPH at the expense of ATP. Since both (S)-NADPHX and (R)-NADPHX are formed, but the dehydratase can only dehydrate the S-form, a second enzyme, EC 5.1.99.6, epimerizes the R form to a 60:40 ratio of S/R forms [PMID 21994945]. In prokaryotes the two activities are catalyzed by a single bifunctional enzyme. The dehydratase activity of the prokaryotic enzyme is ADP-dependent, unlike the ATP-dependent eukaryotic enzyme [PMID 21994945] (see NADPH repair (prokaryotes)).

Steps:
1. NADPH + H2O => (S)-NADPHX (RXN-20457; spontaneous)
   follows step 2
2. ATP + (S)-NADPHX => NADPH + ADP + phosphate + H+ (EC 4.2.1.93; RXN-13139)
   enzyme: ATP-dependent NADPH-hydrate dehydratase, encoded by BV3_057400_MDWU
   follows step 4
3. NADPH + H2O => (R)-NADPHX (RXN-20456; spontaneous)
4. (R)-NADPHX => (S)-NADPHX (EC 5.1.99.6; RXN-13142)
   enzyme: NADPHX epimerase, encoded by BV1_008030_IWOW

Genes (2): BV3_057400_MDWU, BV1_008030_IWOW
